Osmoregulated periplasmic glucan (OPG) biosynthesis in Corallococcus exercitus

Class: Glycan metabolism. Proteins placed by automatic annotation (unreviewed entries).

Other members. Genes: HMI49_38895 (A0A3A8I8T2)
